AnxB9
Organism: Drosophila melanogaster
Protein name: Annexin B9

Receptors in cell-cell communication lists:
1. CG4313: listed by FlyPhoneDB2; other; moderate rank; prediction
2. Octalpha2R: listed by FlyPhoneDB2; other; moderate rank; prediction
3. mtt: listed by FlyPhoneDB2; other; moderate rank; prediction